Betaine biosynthesis via choline pathway in Aurantimonas manganoxydans SI85-9A1

Class: Amine and polyamine biosynthesis. Proteins placed by automatic annotation (unreviewed entries).

Sub-pathway: betaine aldehyde from choline (cytochrome c reductase route)
Step 1 of 1: choline dehydrogenase (EC 1.1.99.1). Genes: SI859A1_03521 (Q1YDF5)
  choline + A = betaine aldehyde + AH2 [RHEA:17433]

Sub-pathway: betaine from betaine aldehyde
Step 1 of 1: betaine-aldehyde dehydrogenase (EC 1.2.1.8). Genes: betB (SI859A1_03162, Q1YFL8)
  betaine aldehyde + NAD(+) + H2O = glycine betaine + NADH + 2 H(+) [RHEA:15305]
